Organism: Lentisphaeria bacterium, genome GCA_022009855.1 (Other_Bacteria); 1 of 3 orthologous groups of one pathway present.

- LplA, Lipoate-protein ligase A (COG0095; EC 6.3.1.20): L6W00_24155 (UKI30923.1, 232 aa)
  L-lysyl-[lipoyl-carrier protein] + (R)-lipoate + ATP = N(6)-[(R)-lipoyl]-L-lysyl-[lipoyl-carrier protein] + AMP + diphosphate + H(+)
Not found in this genome: LipA (COG0320), LipB (COG0321)

Pathway or system: Lipoate biosynthesis.
